Pyrimidine salvage in Candidatus Sulfidibacterium hydrothermale

Genome GCF_020149915.1 (Bacteroidota); 7 of 11 orthologous groups present.

- Cdd, Cytidine deaminase (COG0295; EC 3.5.4.5): LA303_RS02430 (WP_240526348.1, 163 aa)
- SsnA, Cytosine deaminase (COG0402; EC 3.5.4.1): LA303_RS12645 (WP_240525741.1, 454 aa), LA303_RS12675 (WP_240525747.1, 423 aa)
- Upp, Uracil phosphoribosyltransferase (COG0035; EC 2.4.2.9): LA303_RS07235 (WP_240524620.1, 219 aa)
- Udk, Uridine kinase (COG0572; EC 2.7.1.48): LA303_RS01680 (WP_240526206.1, 558 aa), LA303_RS03750 (WP_240526597.1, 213 aa), LA303_RS09360 (WP_240525012.1, 175 aa), LA303_RS12600 (WP_240525732.1, 208 aa)
- NrdA, Ribonucleotide reductase alpha subunit (COG0209; EC 1.17.4.1): LA303_RS02820 (WP_240526422.1, 918 aa)
- Tdk, Thymidine kinase (COG1435; EC 2.7.1.21): LA303_RS02005 (WP_240526271.1, 200 aa)
- Udp, Uridine phosphorylase (COG2820; EC 2.4.2.3): LA303_RS00045 (WP_240525900.1, 291 aa)
Not found in this genome: PyrR (COG2065), DeoA (COG0213), NrdB (COG0208), URH1 (COG1957)
